L-methionine biosynthesis via salvage pathway in Prochlorococcus marinus str. MIT 9303

Class: Amino-acid biosynthesis. Proteins placed by automatic annotation (unreviewed entries).

Sub-pathway: S-methyl-5-thio-alpha-D-ribose 1-phosphate from S-methyl-5'-thioadenosine (phosphorylase route)
Step 1 of 1: S-methyl-5'-thioadenosine phosphorylase (EC 2.4.2.28). Genes: mtnP (P9303_25331, A2CCQ4)
  S-methyl-5'-thioadenosine + phosphate = 5-(methylsulfanyl)-alpha-D-ribose 1-phosphate + adenine [RHEA:11852]

Sub-pathway: L-methionine from S-methyl-5-thio-alpha-D-ribose 1-phosphate
Step 1 of 6: S-methyl-5-thioribose-1-phosphate isomerase (EC 5.3.1.23). Genes: mtnA (P9303_25341, A2CCQ5)
  5-(methylsulfanyl)-alpha-D-ribose 1-phosphate = 5-(methylsulfanyl)-D-ribulose 1-phosphate [RHEA:19989]
Step 2 of 6: methylthioribulose 1-phosphate dehydratase (EC 4.2.1.109). Genes: mtnB (P9303_21771, A2CBQ2)
  5-(methylsulfanyl)-D-ribulose 1-phosphate = 5-methylsulfanyl-2,3-dioxopentyl phosphate + H2O [RHEA:15549]
